A KEGG organism pathway
Organism: Sphaerospermopsis kisseleviana (Prokaryotes > Bacteria > Cyanobacteriota > Sphaerospermopsis)
Projected from a reference pathway through KEGG orthologs, so not all of it need apply to this organism.
Only part of this genome's gene assignments is listed here.

Reactions:
D-Glucose 1-phosphate => dTDP-glucose. dTTP + D-Glucose 1-phosphate <=> Diphosphate + dTDP-glucose (R02328, EC 2.7.7.24). Catalysed by glucose-1-phosphate thymidylyltransferase: rfbA (NIES73_29950).
dTDP-glucose => dTDP-4-oxo-6-deoxy-D-glucose. dTDP-glucose <=> dTDP-4-oxo-6-deoxy-D-glucose + H2O (R06513, EC 4.2.1.46). Catalysed by dTDP-glucose 4,6-dehydratase: NIES73_29960.

The pathway described above: Acarbose and validamycin biosynthesis - Sphaerospermopsis kisseleviana
KEGG pathway skv00525
Class: Metabolism > Biosynthesis of other secondary metabolites
